Glycine, serine and threonine metabolism - Trachymyrmex cornetzi
KEGG pathway tcz00260
Organism: Trachymyrmex cornetzi (Eukaryotes > Animals > Insects > Hymenoptera)
The steps and any description are KEGG's general ones. This genome's genes are matched to them by orthology.
Only part of this genome's gene assignments is listed here.
Class: Metabolism > Amino acid metabolism

Serine is derived from 3-phospho-D-glycerate, an intermediate of glycolysis, and glycine is derived from serine. Threonine is an essential amino acid, which animals cannot synthesize. In bacteria and plants, threonine is derived from aspartate.

## Serine biosynthesis, glycerate-3P => serine (module M00020, complete in this genome)
1. 3-Phospho-D-glycerate <=> 3-Phosphonooxypyruvate. 3-Phospho-D-glycerate + NAD+ <=> 3-Phosphonooxypyruvate + NADH + H+ (R01513, EC 1.1.1.95). Catalysed by D-3-phosphoglycerate dehydrogenase / 2-oxoglutarate reductase: 108767896.
2. 3-Phosphonooxypyruvate <=> O-Phospho-L-serine. O-Phospho-L-serine + 2-Oxoglutarate <=> 3-Phosphonooxypyruvate + L-Glutamate (R04173, EC 2.6.1.52). Catalysed by phosphoserine aminotransferase: 108764922.
3. O-Phospho-L-serine => L-Serine. O-Phospho-L-serine + H2O <=> L-Serine + Orthophosphate (R00582, EC 3.1.3.3). Catalysed by phosphoserine phosphatase: aay (108757655).

## Glycine cleavage system (module M00621, complete in this genome)
1. Glycine + Lipoylprotein <=> [Protein]-S8-aminomethyldihydrolipoyllysine + CO2 (R03425, EC 1.4.4.2). Catalysed by glycine cleavage system P protein (glycine dehydrogenase): 108767611.
2. [Protein]-S8-aminomethyldihydrolipoyllysine + Tetrahydrofolate <=> Dihydrolipoylprotein + 5,10-Methylenetetrahydrofolate + Ammonia (R04125, EC 2.1.2.10). Catalysed by glycine cleavage system T protein (aminomethyltransferase): 108765930.
3. Dihydrolipoylprotein => Lipoylprotein. Dihydrolipoylprotein + NAD+ <=> Lipoylprotein + NADH + H+ (R03815, EC 1.8.1.4). Catalysed by dihydrolipoyl dehydrogenase: 108758366.
4. From the substrate of step 2: Glycine + Tetrahydrofolate => Ammonia + 5,10-Methylenetetrahydrofolate. Glycine + Tetrahydrofolate + NAD+ <=> 5,10-Methylenetetrahydrofolate + Ammonia + CO2 + NADH + H+ (R01221, EC 1.4.1.27). Catalysed by glycine cleavage system P protein (glycine dehydrogenase): 108767611; dihydrolipoyl dehydrogenase: 108758366; glycine cleavage system T protein (aminomethyltransferase): 108765930; glycine cleavage system H protein: ppl (108770878).

## Cysteine biosynthesis, homocysteine + serine => cysteine (module M00338, complete in this genome)
1. L-Serine + L-Homocysteine => L-Cystathionine. L-Serine + L-Homocysteine <=> L-Cystathionine + H2O (R01290, EC 4.2.1.22). Catalysed by cystathionine beta-synthase: Cbs (108760199).
2. L-Cystathionine <=> L-Cysteine. L-Cystathionine + H2O <=> L-Cysteine + Ammonia + 2-Oxobutanoate (R01001, EC 4.4.1.1). Catalysed by cystathionine gamma-lyase: 108768818.

## Further reactions
Glycine <=> L-Serine. 5,10-Methylenetetrahydrofolate + Glycine + H2O <=> Tetrahydrofolate + L-Serine (R00945, EC 2.1.2.1). Catalysed by glycine hydroxymethyltransferase: Shmt (108768098).
L-Serine => Pyruvate. L-Serine <=> Pyruvate + Ammonia (R00220, EC 4.3.1.19). Catalysed by threonine dehydratase: 108766225.
Sarcosine => Glycine. Sarcosine + Tetrahydrofolate + Electron-transferring flavoprotein <=> Glycine + 5,10-Methylenetetrahydrofolate + Reduced electron-transferring flavoprotein (R00611, EC 1.5.8.3). Catalysed by sarcosine dehydrogenase: 108765717.
Betaine aldehyde => Betaine. Betaine aldehyde + NAD+ + H2O <=> Betaine + NADH + 2 H+ (R02565, EC 1.2.1.8). Catalysed by aldehyde dehydrogenase family 7 member A1: Aldh7A1 (108763061).
Betaine aldehyde => Betaine. Betaine aldehyde + NADP+ + H2O <=> Betaine + NADPH + 2 H+ (R02566, EC 1.2.1.8). Catalysed by aldehyde dehydrogenase family 7 member A1: Aldh7A1.
L-Threonine <=> Glycine. L-Threonine <=> Glycine + Acetaldehyde (R00751, EC 4.1.2.48). Catalysed by threonine aldolase: 108766299.
Glycine <=> Sarcosine. S-Adenosyl-L-methionine + Glycine <=> S-Adenosyl-L-homocysteine + Sarcosine (R00367, EC 2.1.1.20). Catalysed by glycine N-methyltransferase: Gnmt (108770094).
Glycine <=> L-2-Amino-3-oxobutanoic acid. Acetyl-CoA + Glycine <=> CoA + L-2-Amino-3-oxobutanoic acid (R00371, EC 2.3.1.29). Catalysed by glycine C-acetyltransferase: Gcat (108767964).
Glycine => 5-Aminolevulinate. Succinyl-CoA + Glycine <=> 5-Aminolevulinate + CoA + CO2 (R00830, EC 2.3.1.37). Catalysed by 5-aminolevulinate synthase: Alas (108765500).
Glycine <=> L-Allothreonine. L-Allothreonine <=> Glycine + Acetaldehyde (R06171, EC 4.1.2.48). Catalysed by threonine aldolase: 108766299.
L-Threonine => 2-Oxobutanoate. L-Threonine <=> 2-Oxobutanoate + Ammonia (R00996, EC 4.3.1.19). Catalysed by threonine dehydratase: 108766225.
L-Threonine => L-2-Amino-3-oxobutanoic acid. L-Threonine + NAD+ <=> L-2-Amino-3-oxobutanoic acid + NADH + H+ (R01465, EC 1.1.1.103). Catalysed by threonine 3-dehydrogenase: Tdh (108758499).
L-Serine => L-Cysteine. L-Serine + Hydrogen sulfide <=> L-Cysteine + H2O (R00891, EC 4.2.1.22). Catalysed by cystathionine beta-synthase: Cbs.
D-Glycerate => 2-Phospho-D-glycerate. D-Glycerate + ATP <=> 2-Phospho-D-glycerate + ADP (R08572, EC 2.7.1.165). Catalysed by glycerate 2-kinase: 108766655.
2-Phospho-D-glycerate <=> 3-Phospho-D-glycerate (R01518, EC 5.4.2.11). Catalysed by 2,3-bisphosphoglycerate-dependent phosphoglycerate mutase: Pglym78 (108768178).

## Modules complete in this genome
Serine biosynthesis, glycerate-3P => serine (M00020)
Cysteine biosynthesis, homocysteine + serine => cysteine (M00338)
Glycine cleavage system (M00621)
